Aminoacyl-tRNA biosynthesis - Crossiella sp. CA-258035
KEGG pathway cros00970
Organism: Crossiella sp. CA-258035 (Prokaryotes > Bacteria > Actinomycetota > Crossiella)
Genes are placed on KEGG's reference pathway by orthology. The organism may not use every step.
Class: Genetic Information Processing > Translation

Reactions
* L-Tyrosine => L-Tyrosyl-tRNA(Tyr). ATP + L-Tyrosine + tRNA(Tyr) <=> AMP + Diphosphate + L-Tyrosyl-tRNA(Tyr) (R02918, EC 6.1.1.1). Catalysed by tyrosyl-tRNA synthetase: tyrS (N8J89_11995).
* L-Alanine => L-Alanyl-tRNA. ATP + L-Alanine + tRNA(Ala) <=> AMP + Diphosphate + L-Alanyl-tRNA (R03038, EC 6.1.1.7). Catalysed by alanyl-tRNA synthetase: alaS (N8J89_28705).
* L-Arginine => L-Arginyl-tRNA(Arg). ATP + L-Arginine + tRNA(Arg) <=> AMP + Diphosphate + L-Arginyl-tRNA(Arg) (R03646, EC 6.1.1.19). Catalysed by arginyl-tRNA synthetase: argS (N8J89_35380).
* L-Asparaginyl-tRNA(Asn) => L-Aspartyl-tRNA(Asn). L-Asparaginyl-tRNA(Asn) + L-Glutamate + Orthophosphate + ADP <=> L-Aspartyl-tRNA(Asn) + L-Glutamine + ATP + H2O (R04212, EC 6.3.5.6). Catalysed by aspartyl-tRNA(Asn)/glutamyl-tRNA(Gln) amidotransferase subunit A: N8J89_12055, N8J89_25495, gatA (N8J89_34450); aspartyl-tRNA(Asn)/glutamyl-tRNA(Gln) amidotransferase subunit B: gatB (N8J89_34440); aspartyl-tRNA(Asn)/glutamyl-tRNA(Gln) amidotransferase subunit C: gatC (N8J89_34455).
* L-Cysteine => L-Cysteinyl-tRNA(Cys). ATP + L-Cysteine + tRNA(Cys) <=> AMP + Diphosphate + L-Cysteinyl-tRNA(Cys) (R03650, EC 6.1.1.16). Catalysed by cysteinyl-tRNA synthetase: cysS (N8J89_02000).
* Glutaminyl-tRNA => L-Glutamyl-tRNA(Gln). Glutaminyl-tRNA + L-Glutamate + Orthophosphate + ADP <=> L-Glutamyl-tRNA(Gln) + L-Glutamine + ATP + H2O (R03905, EC 6.3.5.7). Catalysed by aspartyl-tRNA(Asn)/glutamyl-tRNA(Gln) amidotransferase subunit A: N8J89_12055, N8J89_25495, gatA; aspartyl-tRNA(Asn)/glutamyl-tRNA(Gln) amidotransferase subunit B: gatB; aspartyl-tRNA(Asn)/glutamyl-tRNA(Gln) amidotransferase subunit C: gatC.
* Glycine => Glycyl-tRNA(Gly). ATP + Glycine + tRNA(Gly) <=> AMP + Diphosphate + Glycyl-tRNA(Gly) (R03654, EC 6.1.1.14). Catalysed by glycyl-tRNA synthetase: N8J89_07635.
* L-Histidine => L-Histidyl-tRNA(His). ATP + L-Histidine + tRNA(His) <=> AMP + Diphosphate + L-Histidyl-tRNA(His) (R03655, EC 6.1.1.21). Catalysed by histidyl-tRNA synthetase: hisS (N8J89_28930).
* L-Isoleucine => L-Isoleucyl-tRNA(Ile). ATP + L-Isoleucine + tRNA(Ile) <=> AMP + Diphosphate + L-Isoleucyl-tRNA(Ile) (R03656, EC 6.1.1.5). Catalysed by isoleucyl-tRNA synthetase: ileS (N8J89_10015).
* L-Leucine => L-Leucyl-tRNA. ATP + L-Leucine + tRNA(Leu) <=> AMP + Diphosphate + L-Leucyl-tRNA (R03657, EC 6.1.1.4). Catalysed by leucyl-tRNA synthetase: leuS (N8J89_41550).
* L-Lysine => L-Lysyl-tRNA. ATP + L-Lysine + tRNA(Lys) <=> AMP + Diphosphate + L-Lysyl-tRNA (R03658, EC 6.1.1.6). Catalysed by lysyl-tRNA synthetase, class I: N8J89_10420; lysyl-tRNA synthetase, class II: lysS (N8J89_01835), lysX (N8J89_08880).
* L-Methionine => L-Methionyl-tRNA. ATP + L-Methionine + tRNA(Met) <=> AMP + Diphosphate + L-Methionyl-tRNA (R03659, EC 6.1.1.10). Catalysed by methionyl-tRNA synthetase: metG (N8J89_40555).
* L-Methionyl-tRNA + 10-Formyltetrahydrofolate <=> Tetrahydrofolate + N-Formylmethionyl-tRNA (R03940, EC 2.1.2.9). Catalysed by methionyl-tRNA formyltransferase: N8J89_18205, fmt (N8J89_28490).
* L-Phenylalanine => L-Phenylalanyl-tRNA(Phe). ATP + L-Phenylalanine + tRNA(Phe) <=> AMP + Diphosphate + L-Phenylalanyl-tRNA(Phe) (R03660, EC 6.1.1.20). Catalysed by phenylalanyl-tRNA synthetase alpha chain: pheS (N8J89_11895); phenylalanyl-tRNA synthetase beta chain: pheT (N8J89_11900).
* L-Proline => L-Prolyl-tRNA(Pro). ATP + L-Proline + tRNA(Pro) <=> AMP + Diphosphate + L-Prolyl-tRNA(Pro) (R03661, EC 6.1.1.15). Catalysed by prolyl-tRNA synthetase: N8J89_33255.
* L-Serine => L-Seryl-tRNA(Ser). ATP + L-Serine + tRNA(Ser) <=> AMP + Diphosphate + L-Seryl-tRNA(Ser) (R03662, EC 6.1.1.11). Catalysed by seryl-tRNA synthetase: serS (N8J89_00665).
* L-Threonine => L-Threonyl-tRNA(Thr). ATP + L-Threonine + tRNA(Thr) <=> AMP + Diphosphate + L-Threonyl-tRNA(Thr) (R03663, EC 6.1.1.3). Catalysed by threonyl-tRNA synthetase: thrS (N8J89_29145).
* L-Tryptophan => L-Tryptophanyl-tRNA(Trp). ATP + L-Tryptophan + tRNA(Trp) <=> AMP + Diphosphate + L-Tryptophanyl-tRNA(Trp) (R03664, EC 6.1.1.2). Catalysed by tryptophanyl-tRNA synthetase: trpS (N8J89_04090), trpS (N8J89_36880).
* L-Valine => L-Valyl-tRNA(Val). ATP + L-Valine + tRNA(Val) <=> AMP + Diphosphate + L-Valyl-tRNA(Val) (R03665, EC 6.1.1.9). Catalysed by valyl-tRNA synthetase: N8J89_07000.
* L-Aspartate => L-Aspartyl-tRNA(Asp). tRNA(Asp) + L-Aspartate + ATP <=> L-Aspartyl-tRNA(Asp) + Diphosphate + AMP (R05577, EC 6.1.1.12). Catalysed by aspartyl-tRNA synthetase: aspS (N8J89_28775).
* L-Glutamate => L-Glutamyl-tRNA(Glu). tRNA(Glu) + L-Glutamate + ATP <=> L-Glutamyl-tRNA(Glu) + Diphosphate + AMP (R05578, EC 6.1.1.17). Catalysed by glutamyl-tRNA synthetase: gltX (N8J89_34305).
* L-Serine => L-Seryl-tRNA(Sec). ATP + L-Serine + tRNA(Sec) <=> AMP + Diphosphate + L-Seryl-tRNA(Sec) (R08218, EC 6.1.1.11). Catalysed by seryl-tRNA synthetase: serS.
* L-Seryl-tRNA(Sec) => L-Selenocysteinyl-tRNA(Sec). L-Seryl-tRNA(Sec) + Selenophosphoric acid <=> L-Selenocysteinyl-tRNA(Sec) + Orthophosphate (R08219, EC 2.9.1.1). Catalysed by L-seryl-tRNA(Ser) seleniumtransferase: N8J89_13060, N8J89_26115, selA (N8J89_31555).

Other genes on the map
* N8J89_00055: tRNA-Ala [K14218]
* N8J89_03390: tRNA-Ala [K14218]
* N8J89_35800: tRNA-Ala [K14218]
* N8J89_01020: tRNA-Arg [K14219]
* N8J89_03190: tRNA-Arg [K14219]
* N8J89_05605: tRNA-Arg [K14219]
* N8J89_06670: tRNA-Arg [K14219]
* N8J89_04695: tRNA-Glu [K14220]
* N8J89_07725: tRNA-Asn [K14220]
* N8J89_39560: tRNA-Asp [K14221]
* N8J89_31120: tRNA-Cys [K14222]
* N8J89_34295: tRNA-Gln [K14223]
* N8J89_37555: tRNA-Gln [K14223]
* N8J89_34290: tRNA-Glu [K14224]
* N8J89_39565: tRNA-Glu [K14224]
* N8J89_00470: tRNA-Gly [K14225]
* N8J89_06895: tRNA-Gly [K14225]
* N8J89_31115: tRNA-Gly [K14225]
* N8J89_40645: tRNA-Gly [K14225]
* N8J89_06295: tRNA-His [K14226]
* N8J89_00045: tRNA-Ile [K14227]
* N8J89_00150: tRNA-Leu [K14228]
* N8J89_04070: tRNA-Leu [K14228]
* N8J89_05725: tRNA-Leu [K14228]
* N8J89_20730: tRNA-Leu [K14228]
* N8J89_30410: tRNA-Leu [K14228]
* N8J89_37385: tRNA-Leu [K14228]
* N8J89_06285: tRNA-Lys [K14229]
* N8J89_39895: tRNA-Lys [K14229]
* N8J89_08265: tRNA-Ile [K14230]
* N8J89_35990: tRNA-Met [K14230]
* N8J89_38680: tRNA-Met [K14230]
* N8J89_39555: tRNA-Phe [K14231]
* N8J89_01300: tRNA-Pro [K14232]
* N8J89_06900: tRNA-Pro [K14232]
* N8J89_12895: tRNA-Pro [K14232]
* N8J89_00960: tRNA-Ser [K14233]
* N8J89_01015: tRNA-Ser [K14233]
* N8J89_01090: tRNA-Ser [K14233]
* N8J89_01115: tRNA-Ser [K14233]
* N8J89_01610: tRNA-Thr [K14234]
* N8J89_02120: tRNA-Thr [K14234]
* N8J89_38685: tRNA-Thr [K14234]
* N8J89_38655: tRNA-Trp [K14235]
* N8J89_38720: tRNA-Tyr [K14236]
* N8J89_08685: tRNA-Val [K14237]
* N8J89_31090: tRNA-Val [K14237]
* N8J89_31125: tRNA-Val [K14237]
* N8J89_31550: tRNA-Sec [K14238]
